Organism: Lactuca sativa
Source: MapMan bin assignment (PLAZA 5.0)

Genes assigned to this bin (9):
Lsat_1_v5_gn_2_24400, Lsat_1_v5_gn_8_105401, Lsat_1_v5_gn_5_93760, Lsat_1_v5_gn_5_93780, Lsat_1_v5_gn_6_20700, Lsat_1_v5_gn_8_105381, Lsat_1_v5_gn_1_51001, Lsat_1_v5_gn_9_103100, Lsat_1_v5_gn_6_113441

MapMan bin: Cell wall organisation > pectin > xylogalacturonan > biosynthesis > xylogalacturonan xylosyltransferase
Identifier: 21.3.4.1.1
Parent bin: Cell wall organisation > pectin > xylogalacturonan > biosynthesis
